indole-3-acetate biosynthesis VI (bacteria) in Roseitalea porphyridii
Subsystem of Roseitalea-porphyridii (paromita98/RECONSTRUCTION-OF-GENOME-SCALE-METABOLIC-MODEL), a genome-scale metabolic model of Roseitalea porphyridii. It holds 3 reactions and 2 genes.

1. L-Tryptophan:2-oxoglutarate aminotransferase, EC 2.6.1.1, 2.6.1.57, 2.6.1.27
   2-Oxoglutarate + L-Tryptophan <-> L-Glutamate + Indolepyruvate  (cytosol)
   Genes: NZ_CP036532_1_2778055_2776880 or NZ_CP036532_1_3059299_3058163
   KEGG R00684; MetaNetX MNXR104947

2. 5-Hydroxy-L-tryptophan:2-oxoglutarate aminotransferase, EC 2.6.1.1, 2.6.1.57, 2.6.1.27
   2-Oxoglutarate + 5-Hydroxy-L-tryptophan <-> L-Glutamate + 5-Hydroxyindolepyruvate  (cytosol)
   Genes: NZ_CP036532_1_2778055_2776880 or NZ_CP036532_1_3059299_3058163
   MetaNetX MNXR107675

3. 3-(indol-3-yl)pyruvate carboxy-lyase [(2-indol-3-yl)acetaldehyde-forming], EC 4.1.1.43
   H+ + Indolepyruvate -> CO2 + Indoleacetaldehyde  (cytosol)
   KEGG R01974; MetaNetX MNXR100837